# Nonribosomal peptide structures - Phycicoccus endophyticus
KEGG pathway pei01054
Organism: Phycicoccus endophyticus (Prokaryotes > Bacteria > Actinomycetota > Phycicoccus)
The steps and any description are KEGG's general ones. This genome's genes are matched to them by orthology.
Class: Metabolism > Metabolism of terpenoids and polyketides

Genes
* H9L10_01745: amino acid racemase [K01779; EC 5.1.1.13]
* H9L10_11815: amino acid racemase [K01779; EC 5.1.1.13]

Compounds on the reference map, across all species
L-Serine; Viomycin; Bleomycin B2; Microcystin LR; Gramicidin S; Pristinamycin IA; Mycosubtilin; Tyrocidine; Fengycin; Surfactin; Lichenysin D; Iturin A; Bacillomycin D; Syringomycin; Bacitracin A; Aminomalonyl-[acp]; Colibactin
